Pathway: Biotin metabolism - Haloplanus rubicundus CBA1112
KEGG pathway haq00780
Organism: Haloplanus rubicundus CBA1112 (Prokaryotes > Archaea > Methanobacteriota > Haloplanus)
Projected from a reference pathway through KEGG orthologs, so not all of it need apply to this organism.
Class: Metabolism > Metabolism of cofactors and vitamins

Biotin (vitamin H or vitamin B7) is the essential cofactor of biotin-dependent carboxylases, such as pyruvate carboxylase and acetyl-CoA carboxylase. Mammals cannot synthesize biotin, while in bacteria, fungi, and plants it is synthesized from pimelate thioester through different pathways. In E. coli and many organisms, pimelate thioester is derived from malonyl-ACP. The pathway starts with the methylation to malonyl-ACP methyl ester, followed by the fatty acid chain elongation cycle to form pimeloyl-ACP methyl ester, which is then demethylated to form pimeloyl-ACP. Pimeloyl-ACP is converted to biotin through the final four steps in the biotin bicyclic ring assembly, which are conserved among biotin-producing organisms. In B. subtilis, biotin is derived from pimeloyl-ACP formed by oxidative cleavage of long-chain acyl-ACPs. Some bacteria synthesize biotin from pimeloyl-CoA derived from pimelate. Biotin is covalently attached to biotin-dependent carboxylase by biotin protein ligase, also known as holocarboxylase synthase in mammals, to form an active holocarboxylase. After degradation of the biotinylated carboxylase into biocytin, it is further degraded by biotinidase to release free biotin, which is recycled in holocarboxylase synthesis. Biotin is catabolized by beta-oxidation of the valeric acid side chain or oxidation of sulfur in the heterocyclic ring.

## Reactions
- 3-Ketoglutaryl-[acp] methyl ester => 3-Hydroxyglutaryl-[acp] methyl ester. 3-Ketoglutaryl-[acp] methyl ester + NADPH + H+ <=> 3-Hydroxyglutaryl-[acp] methyl ester + NADP+ (R10116, EC 1.1.1.100). Catalysed by 3-oxoacyl-[acyl-carrier protein] reductase: DU484_00970, DU484_11015, fabG (DU484_15510), DU484_17300, DU484_18045.
- 3-Ketopimeloyl-[acp] methyl ester => 3-Hydroxypimeloyl-[acp] methyl ester. 3-Ketopimeloyl-[acp] methyl ester + NADPH + H+ <=> 3-Hydroxypimeloyl-[acp] methyl ester + NADP+ (R10120, EC 1.1.1.100). Catalysed by 3-oxoacyl-[acyl-carrier protein] reductase: DU484_00970, DU484_11015, fabG, DU484_17300, DU484_18045.
- Biotin => Biotinyl-5'-AMP. ATP + Biotin <=> Diphosphate + Biotinyl-5'-AMP (R01074, EC 6.3.4.15). Catalysed by BirA family transcriptional regulator, biotin operon repressor / biotin---[acetyl-CoA-carboxylase] ligase: DU484_10870.
- Biotinyl-5'-AMP => Holo-[carboxylase]. Biotinyl-5'-AMP + Apo-[carboxylase] <=> AMP + Holo-[carboxylase] (R05145, EC 6.3.4.15). Catalysed by BirA family transcriptional regulator, biotin operon repressor / biotin---[acetyl-CoA-carboxylase] ligase: DU484_10870.
